Organism: Lactuca sativa
Source: MapMan bin assignment (PLAZA 5.0)

Genes assigned to this bin (2):
- Lsat_1_v5_gn_1_2501
- Lsat_1_v5_gn_2_130620

MapMan bin: Protein modification > phosphorylation > CAMK protein kinase superfamily > protein kinase (PEPRK)
Identifier: 18.4.5.6
Parent bin: Protein modification > phosphorylation > CAMK protein kinase superfamily
